Phospholipid biosynthesis in methanogenic archaeon ISO4-H5

Genome GCA_001560915.1 (Thermoplasmatota); 3 of 8 orthologous groups present.

- Cls, Phosphatidylserine/phosphatidylglycerophosphate/cardiolipin synthase (COG1502; EC 2.7.8.8): AR505_0933 (AMH94654.1, 477 aa), AR505_1147 (AMH94865.1, 662 aa)
  a CDP-1,2-diacyl-sn-glycerol + L-serine = a 1,2-diacyl-sn-glycero-3-phospho-L-serine + CMP + H(+)
- PgsA, Phosphatidylglycerophosphate synthase (COG0558; EC 2.7.8.5): AR505_0918 (AMH94639.1, 179 aa), AR505_1783 (AMH95498.1, 218 aa)
  a CDP-1,2-diacyl-sn-glycerol + sn-glycerol 3-phosphate = a 1,2-diacyl-sn-glycero-3-phospho-(1'-sn-glycero-3'-phosphate) + CMP + H(+)
- PgpB, Membrane-associated phospholipid phosphatase (COG0671; EC 3.1.3.27): AR505_0636 (AMH94357.1, 179 aa)
  a 1,2-diacyl-sn-glycero-3-phospho-(1'-sn-glycero-3'-phosphate) + H2O = a 1,2-diacyl-sn-glycero-3-phospho-(1'-sn-glycerol) + phosphate
Not found in this genome: PlsB (COG2937), PlsC (COG0204), CdsA (COG0575), Psd (COG0688), PgpA (COG1267)
